MapMan bin: Lipid metabolism > phytosterol biosynthesis > phytosterol esterification > phospholipid:sterol acyltransferase
Species: Ananas comosus
Database: MapMan bin assignment (PLAZA 5.0)
Identifier: 5.5.4.1
Parent bin: Lipid metabolism > phytosterol biosynthesis > phytosterol esterification

Genes assigned to this bin (1):
- Aco006951
